# Protein biosynthesis > organelle machinery > mitochondrial ribosome > small ribosomal subunit proteome > component mtRPS14

Organism: Tarenaya hassleriana
Source: MapMan bin assignment (PLAZA 5.0)

Genes assigned to this bin (1):
- THA.LOC104825605

Identifier: 17.7.1.2.12
Parent bin: Protein biosynthesis > organelle machinery > mitochondrial ribosome > small ribosomal subunit proteome
